# Protein biosynthesis > ribosome biogenesis > small ribosomal subunit (SSU) > SSU proteome > component uS7

Organism: Physcomitrium patens
Source: MapMan bin assignment (MapMan store resource 542)

Genes assigned to this bin (5):
pp3c20_18970v3.1, pp3c23_6150v3.1, pp3c24_18880v3.1, pp3c8_16820v3.1, pp3c8_16860v3.1

Identifier: 17.1.3.1.8
Parent bin: Protein biosynthesis > ribosome biogenesis > small ribosomal subunit (SSU) > SSU proteome
